Phosphatidylethanolamine biosynthesis in Juglans regia

Class: Phospholipid metabolism. Proteins placed by automatic annotation (unreviewed entries).

Sub-pathway: phosphatidylethanolamine from CDP-diacylglycerol
Step 1 of 2: CDP-diacylglycerol--serine O-phosphatidyltransferase (EC 2.7.8.8). Genes: LOC109007794 (A0A2I4GH19), LOC109012506 (A0A2I4H0R5)
  a CDP-1,2-diacyl-sn-glycerol + L-serine = a 1,2-diacyl-sn-glycero-3-phospho-L-serine + CMP + H(+) [RHEA:16913]
Step 2 of 2: phosphatidylserine decarboxylase (EC 4.1.1.65). Genes: LOC108989938 (A0A2I4EIN2), LOC109007076 (A0A2I4GE17)
  a 1,2-diacyl-sn-glycero-3-phospho-L-serine + H(+) = a 1,2-diacyl-sn-glycero-3-phosphoethanolamine + CO2 [RHEA:20828]

Sub-pathway: phosphatidylethanolamine from ethanolamine
Step 2 of 3: ethanolamine-phosphate cytidylyltransferase (EC 2.7.7.14). Genes: LOC108990014 (A0A2I4EJ21), LOC108992110 (A0A2I4ERT7)
  phosphoethanolamine + CTP + H(+) = CDP-ethanolamine + diphosphate [RHEA:24592]
